EMBL GEMs Polaribacter dokdonensis DSW 5: Exchange and demand reactions
Organism: Polaribacter dokdonensis DSW 5
122 reactions.

Boundary reactions, extracellular space, both ways: D-Glucose; H2O; 1,4-alpha-D-glucan; H+; L-Leucine; 3-Oxoadipate; 4-Aminobenzoate; L-Alanine; Chloride; Dextrin; L-Arabinose; 4-Aminobutanoate; Acetaldehyde; Acetate; Choline; Phosphate; Adenosine; Ammonium; L-Malate; D-Alanyl-D-alanine; L-Asparagine; D-Alanine; L-Glutamine; Glycine; L-Arginine; Cys-Gly; Maltose; Amylose (n=300 repeat units, alpha-1,4-glc); N-Acetyl-D-glucosamine(anhydrous)N-Acetylmuramic acid; D Arabinose; Fe3+; L-Lysine; Ornithine; Arsenite; Arsenate; Potassium; Methanol; Butyrate (n-C4:0); Calcium; Choline sulfate; Citrate; Magnesium; Mn2+; Co2+; Zinc; Formate; CO2; Cu2+; O2; L-Glutamate; Cytidine; Deoxyadenosine; Deoxycytidine; 2-Dehydro-3-deoxy-D-gluconate; Dimethyl sulfide; Dimethyl sulfoxide; D-Serine; Deoxyuridine; D-Galacturonate; Ethanolamine; Ethanol; H2; Formaldehyde; Fe2+; Folate; D-Glucose 1-phosphate; Sn-Glycero-3-phosphocholine; Sn-Glycero-3-phospho-1-inositol; Glycerophosphoserine; Alpha-D-Galactose 1-phosphate; D-Galactose; Galactomannan(n=4 repeat units mannose, alpha-1,4 man); Galactomannan (n=600 repeat units mannose, alpha-1,4 man); Galactomannan(n=6 repeat units mannose, alpha-1,4 man); Galactitol; Reduced glutathione; D-Glucuronate; D-Glyceraldehyde; Glycolate; Glycogen (n=1500 repeat units) (glc alpha 1,4/6 glc); Glycerol; Guanine; Hydrogen sulfide; 4-Hydroxyphenylacetate; Hypoxanthine; Isobutyrate; L-Isoleucine; Myo-Inositol; KDO(2)-lipid IV(A); L-alanine-L-glutamate; L-Lactate; Laminaribiose; Laminarin (n=30 repeat units, beta -1,3 glc); Maltoheptaose; Undecaprenyl diphosphate; NMN; Nitrite; Nitrate; Uridine; Undecaprenyl diphosphate galactose-rhamnose-mannose-abequose-acetyl; Propionate (n-C3:0); L-Prolinylglycine; Pyridoxine; Pyruvate; Sulfate; Urate; L-Valine; Raffinose; Urea; Salmochelin-S4-Fe-III; Salmochelin-S4; Sulfur; Thiamin; Thymidine; Toluene; Trehalose; Thiosulfate; Undecaprenyl phosphate; Xanthine.

Boundary reactions, cytosol, leaves the system: 5'-deoxyribose; Heme O; Siroheme.